Photosynthesis > photophosphorylation > chlororespiration > NADH dehydrogenase-like (NDH) complex > membrane subcomplex M > component NdhE
Solanum tuberosum, MapMan bin assignment (PLAZA 5.0)

Identifier: 1.1.8.1.1.5
Parent bin: Photosynthesis > photophosphorylation > chlororespiration > NADH dehydrogenase-like (NDH) complex > membrane subcomplex M

Genes assigned to this bin (1):
- ndhE (NADH dehydrogenase subunit 4L)
